A KEGG organism pathway
Organism: Bacteroides sp. CACC 737 (Prokaryotes > Bacteria > Bacteroidota > Bacteroides)
Projected from a reference pathway through KEGG orthologs, so not all of it need apply to this organism.
Only part of this genome's gene assignments is listed here.

## Reactions
  L-Tyrosine <=> 3-(4-Hydroxyphenyl)pyruvate. L-Tyrosine + 2-Oxoglutarate <=> 3-(4-Hydroxyphenyl)pyruvate + L-Glutamate (R00734, EC 2.6.1.1). Catalysed by aspartate aminotransferase: H1A11_08325.

Name of this pathway: Tyrosine metabolism - Bacteroides sp. CACC 737
KEGG pathway bace00350
Class: Metabolism > Amino acid metabolism
